Gut microbiome atlas model msp_1277: Benzoate degradation
Organism: unclassified Acidaminococcus (metagenomic species pangenome msp_1277)
5 reactions.
The model file names no subsystems; reactions are grouped by the subsystem or pathway that their identifiers have in BiGG, VMH, KEGG or MetaCyc, so a group may be only a fragment of its pathway.

1. 4-Hydroxy-4-carboxymethyl-2-oxoglutarate pyruvate-lyase, EC 4.1.3.17
   4-Carboxy-4-hydroxy-2-oxoadipate => Pyruvate + Oxaloacetate  (cytosol)

2. 4-Hydroxy-4-methyl-2-oxoglutarate pyruvate-lyase, EC 4.1.3.17
   2 Pyruvate => Parapyruvate  (cytosol)

3. (S)-3-Hydroxybutanoyl-CoA:NADP+ oxidoreductase, EC 1.1.1.157
   NADPH + H+ + Acetoacetyl-CoA => NADP + (S)-3-Hydroxybutyryl-CoA  (cytosol)

4. Glutaconyl-1-CoA carboxy-lyase, EC 4.1.1.70
   H+ + Glutaconyl-1-CoA => CO2 + Crotonyl-CoA  (cytosol)

5. 4-Carboxymuconolactone carboxy-lyase, EC 4.1.1.44
   H+ + 4-Carboxymuconolactone <=> CO2 + 3-oxoadipate-enol-lactone  (cytosol)